Pathway: Arginine biosynthesis - Kyrpidia tusciae
KEGG pathway bts00220
Organism: Kyrpidia tusciae (Prokaryotes > Bacteria > Bacilli > Kyrpidia)
The steps and any description are KEGG's general ones. This genome's genes are matched to them by orthology.
Class: Metabolism > Amino acid metabolism

Ornithine biosynthesis, glutamate => ornithine (module M00028, complete in this genome):
(1) L-Glutamate => N-Acetyl-L-glutamate. Acetyl-CoA + L-Glutamate <=> CoA + N-Acetyl-L-glutamate (R00259, EC 2.3.1.1). Catalysed by amino-acid N-acetyltransferase: Btus_1072; glutamate N-acetyltransferase / amino-acid N-acetyltransferase: Btus_2271.
(2) N-Acetyl-L-glutamate => N-Acetyl-L-glutamate 5-phosphate. ATP + N-Acetyl-L-glutamate <=> ADP + N-Acetyl-L-glutamate 5-phosphate (R02649, EC 2.7.2.8). Catalysed by acetylglutamate kinase: Btus_2270.
(3) N-Acetyl-L-glutamate 5-phosphate => N-Acetyl-L-glutamate 5-semialdehyde. N-Acetyl-L-glutamate 5-semialdehyde + Orthophosphate + NADP+ <=> N-Acetyl-L-glutamate 5-phosphate + NADPH + H+ (R03443, EC 1.2.1.38). Catalysed by N-acetyl-gamma-glutamyl-phosphate reductase: Btus_2272.
(4) N-Acetyl-L-glutamate 5-semialdehyde => N-Acetylornithine. N-Acetylornithine + 2-Oxoglutarate <=> N-Acetyl-L-glutamate 5-semialdehyde + L-Glutamate (R02283, EC 2.6.1.11). Catalysed by acetylornithine/N-succinyldiaminopimelate aminotransferase: Btus_2268.
(5) N-Acetylornithine <=> L-Ornithine. N-Acetylornithine + L-Glutamate <=> L-Ornithine + N-Acetyl-L-glutamate (R02282, EC 2.3.1.35). Catalysed by glutamate N-acetyltransferase / amino-acid N-acetyltransferase: Btus_2271.

Arginine biosynthesis, ornithine => arginine (module M00844, complete in this genome):
(1) Carbamoyl phosphate + L-Ornithine => L-Citrulline. Carbamoyl phosphate + L-Ornithine <=> Orthophosphate + L-Citrulline (R01398, EC 2.1.3.3). Catalysed by ornithine carbamoyltransferase: Btus_2200.
(2) L-Citrulline + L-Aspartate => N-(L-Arginino)succinate. ATP + L-Citrulline + L-Aspartate <=> AMP + Diphosphate + N-(L-Arginino)succinate (R01954, EC 6.3.4.5). Catalysed by argininosuccinate synthase: Btus_2199.
(3) N-(L-Arginino)succinate => L-Arginine + Fumarate. N-(L-Arginino)succinate <=> Fumarate + L-Arginine (R01086, EC 4.3.2.1). Catalysed by argininosuccinate lyase: Btus_2198.

Ornithine-ammonia cycle (module M00978, partly present):
(1) Ammonia => L-Glutamine. ATP + L-Glutamate + Ammonia <=> ADP + Orthophosphate + L-Glutamine (R00253, EC 6.3.1.2). Catalysed by glutamine synthetase: Btus_0476, Btus_1642, Btus_1374.
(2) L-Glutamine => Carbamoyl phosphate. 2 ATP + L-Glutamine + HCO3- + H2O <=> 2 ADP + Orthophosphate + L-Glutamate + Carbamoyl phosphate (R00575, EC 6.3.5.5). Catalysed by carbamoyl-phosphate synthase large subunit: Btus_2201, Btus_1338; carbamoyl-phosphate synthase small subunit: Btus_1337, Btus_2202.
(3) Carbamoyl phosphate => L-Citrulline. Reaction R01398 (Btus_2200), as in step 1 of module M00844.
(4) L-Citrulline => N-(L-Arginino)succinate. Reaction R01954 (Btus_2199), as in step 2 of module M00844.
(5) N-(L-Arginino)succinate => L-Arginine. Reaction R01086 (Btus_2198), as in step 3 of module M00844.
(6) L-Arginine => CO2 + Ammonia. Reaction R13308. No gene is listed for this step.

Further reactions:
L-Arginine => L-Ornithine + Urea. L-Arginine + H2O <=> L-Ornithine + Urea (R00551, EC 3.5.3.1). Catalysed by arginase: Btus_0192.
L-Glutamate <=> Ammonia. L-Glutamate + NAD+ + H2O <=> 2-Oxoglutarate + Ammonia + NADH + H+ (R00243, EC 1.4.1.2). Catalysed by glutamate dehydrogenase: Btus_1982, Btus_2374, Btus_1781.
L-Glutamine => Ammonia. L-Glutamine + H2O <=> L-Glutamate + Ammonia (R00256, EC 3.5.1.2, 6.3.5.5). Catalysed by carbamoyl-phosphate synthase large subunit: Btus_2201, Btus_1338; carbamoyl-phosphate synthase small subunit: Btus_1337, Btus_2202; phosphoribosylformylglycinamidine synthase subunit PurQ / glutaminase: Btus_0817.
Urea <=> Urea-1-carboxylate. ATP + Urea + HCO3- <=> ADP + Orthophosphate + Urea-1-carboxylate (R00774, EC 6.3.4.6). Catalysed by urea/guanidine carboxylase: Btus_0367.
Urea => Ammonia + HCO3-. Urea + 2 H2O <=> HCO3- + 2 Ammonia (R13420, EC 3.5.1.5). Catalysed by urease: Btus_2192; urease subunit gamma: Btus_2193.
2-Oxoglutarate => L-Glutamate. L-Aspartate + 2-Oxoglutarate <=> Oxaloacetate + L-Glutamate (R00355, EC 2.6.1.1). Catalysed by aspartate aminotransferase: Btus_3284.

Modules complete in this genome:
Ornithine biosynthesis, glutamate => ornithine (M00028)
Arginine biosynthesis, ornithine => arginine (M00844)
